UDP-alpha-D-glucuronate biosynthesis in Leptospira ryugenii

Class: Nucleotide-sugar biosynthesis. Proteins placed by automatic annotation (unreviewed entries).

Sub-pathway: UDP-alpha-D-glucuronate from UDP-alpha-D-glucose
Step 1 of 1: UDP-glucose 6-dehydrogenase (EC 1.1.1.22). Genes: ugd (LPTSP4_20460, A0A2P2E0W1)
  UDP-alpha-D-glucose + 2 NAD(+) + H2O = UDP-alpha-D-glucuronate + 2 NADH + 3 H(+) [RHEA:23596]
